# Nucleotide metabolism > purines > catabolism

Organism: Triticum dicoccoides
Source: MapMan bin assignment (PLAZA 5.0)

Nucleotide metabolism > purines > catabolism > 5'-nucleotidase (2):
TRIDC5BG063450 TRIDC5AG059230

Nucleotide metabolism > purines > catabolism > ureidoglycolate amidohydrolase (2):
- LOC119299328 (ureidoglycolate hydrolase)
- LOC119307523 (ureidoglycolate hydrolase-like)

Nucleotide metabolism > purines > catabolism > guanosine deaminase (GSDA) (4):
LOC119287564, LOC119289472, LOC119306682, TRIDC5BG076540

Nucleotide metabolism > purines > catabolism > NSH1-NSH2 nucleoside hydrolase heterodimer (5):
- LOC119320031 (probable uridine nucleosidase 2)
- TRIDC3BG014360
- LOC119336181 (probable uridine nucleosidase 1)
- LOC119362240 (probable uridine nucleosidase 2)
- LOC119267067 (probable uridine nucleosidase 2)

Nucleotide metabolism > purines > catabolism > xanthine dehydrogenase (XDH) (3):
- TRIDC1AG027830
- TRIDC1BG034230
- TRIDC6AG011290

Nucleotide metabolism > purines > catabolism > urate oxidase (UOX) (2):
- LOC119277699 (uricase-like)
- LOC119269687 (uricase-like)

Nucleotide metabolism > purines > catabolism > S-allantoin synthase (TTL) (4):
- TRIDC1BG071100
- TRIDC1AG062010
- LOC119290746 (uric acid degradation bifunctional protein TTL-like)
- TRIDC4AG014250

Nucleotide metabolism > purines > catabolism > allantoinase (2):
- TRIDC2AG078360
- TRIDC2BG086410

Nucleotide metabolism > purines > catabolism > allantoate amidohydrolase (AAH) (2):
TRIDC7AG067080, TRIDC7BG060950

Nucleotide metabolism > purines > catabolism > ureidoglycine aminohydrolase (2):
LOC119354617, LOC119360871

Identifier: 6.1.5
Parent bin: Nucleotide metabolism > purines
Child terms with annotated genes: Nucleotide metabolism > purines > catabolism > 5'-nucleotidase (2); Nucleotide metabolism > purines > catabolism > ureidoglycolate amidohydrolase (2); Nucleotide metabolism > purines > catabolism > guanosine deaminase (GSDA) (4); Nucleotide metabolism > purines > catabolism > NSH1-NSH2 nucleoside hydrolase heterodimer (5); Nucleotide metabolism > purines > catabolism > xanthine dehydrogenase (XDH) (3); Nucleotide metabolism > purines > catabolism > urate oxidase (UOX) (2); Nucleotide metabolism > purines > catabolism > S-allantoin synthase (TTL) (4); Nucleotide metabolism > purines > catabolism > allantoinase (2); Nucleotide metabolism > purines > catabolism > allantoate amidohydrolase (AAH) (2); Nucleotide metabolism > purines > catabolism > ureidoglycine aminohydrolase (2)
